Metabolic network rhea_CORGL of Corynebacterium glutamicum (strain ATCC 13032 / DSM 20300 / JCM 1318 / BCRC 11384 / CCUG 27702 / LMG 3730 / NBRC 12168 / NCIMB 10025 / NRRL B-2784 / 534): one group of reactions.

- inorganic diphosphatase: diphosphate + H2O <=> H(+) + 2 phosphate [generic compartment 1]. Genes: CGL_RS13460
- XTP/dITP diphosphatase: diphosphate + dIMP + H(+) <=> dITP + H2O [generic compartment 1]. Genes: rdgB
- phosphoribosyl-ATP diphosphatase: diphosphate + H(+) + 1-(5-phospho-beta-D-ribosyl)-5'-AMP <=> 1-(5-phospho-beta-D-ribosyl)-ATP + H2O [generic compartment 1]. Genes: Cgl1505
- ADP + H(+) + phosphate <=> ATP + H2O [generic compartment 1]. Genes: Cgl1660
- acylphosphatase: an acyl phosphate + H2O <=> a carboxylate + phosphate [generic compartment 1]. Genes: CGL_RS10260
- nucleotide diphosphatase: diphosphate + a ribonucleoside 5'-phosphate <=> a ribonucleoside 5'-triphosphate + H2O [generic compartment 1]. Genes: CGL_RS03520
- nucleotide diphosphatase: diphosphate + a 2'-deoxyribonucleoside 5'-phosphate <=> a 2'-deoxyribonucleoside 5'-triphosphate + H2O [generic compartment 1]. Genes: CGL_RS03520
- elongation factor 4: GDP + H(+) + phosphate <=> GTP + H2O [generic compartment 1]. Genes: lepA
- XTP/dITP diphosphatase: XTP + H2O <=> XMP + diphosphate + H(+) [generic compartment 1]. Genes: rdgB
- XTP/dITP diphosphatase: IMP + diphosphate + H(+) <=> ITP + H2O [generic compartment 1]. Genes: rdgB
- undecaprenyl-diphosphate phosphatase: di-trans,octa-cis-undecaprenyl diphosphate + H2O <=> di-trans,octa-cis-undecaprenyl phosphate + H(+) + phosphate [generic compartment 1]. Genes: CGL_RS07590
- dUTP diphosphatase: diphosphate + H(+) + dUMP <=> dUTP + H2O [generic compartment 1]. Genes: dut

Group: Hydrolases: acting on acid anhydrides (EC 3.6)
